Organism: Ignisphaera aggregans DSM 17230. Proteins placed by automatic annotation (unreviewed entries).

Sub-pathway: (S)-tetrahydrodipicolinate from L-aspartate
Step 1 of 4: aspartate kinase (EC 2.7.2.4). Genes: Igag_1759 (E0SS99)
  L-aspartate + ATP = 4-phospho-L-aspartate + ADP [RHEA:23776]
Step 2 of 4: aspartate-semialdehyde dehydrogenase (EC 1.2.1.11). Genes: asd (Igag_1760, E0SSA0)
  L-aspartate 4-semialdehyde + phosphate + NADP(+) = 4-phospho-L-aspartate + NADPH + H(+) [RHEA:24284]

Sub-pathway: LL-2,6-diaminopimelate from (S)-tetrahydrodipicolinate (succinylase route)
Step 3 of 3: succinyl-diaminopimelate desuccinylase (EC 3.5.1.18). Genes: Igag_0429 (E0SRJ2)
  N-succinyl-(2S,6S)-2,6-diaminopimelate + H2O = (2S,6S)-2,6-diaminopimelate + succinate [RHEA:22608]

Pathway: L-lysine biosynthesis via DAP pathway (amino-acid biosynthesis) in Ignisphaera aggregans DSM 17230.
